Pathway: Integrated stress response (ISR) signaling pathway - Pelodictyon phaeoclathratiforme
KEGG pathway pph04156
Organism: Pelodictyon phaeoclathratiforme (Prokaryotes > Bacteria > Chlorobiota > Pelodictyon)
Derived from the reference map by orthology, which does not show that the pathway is active here.
Class: Cellular Processes > Cell growth and death

## Genes
* Ppha_1573: heat shock protein Hsp90 [K04079]
* Ppha_R0022: tRNA-Met [K14230]
* Ppha_R0031: tRNA-Met [K14230]
* Ppha_R0033: tRNA-Met [K14230]
* Ppha_2156: chaperone protein DnaK [K04043]
* Ppha_0834: chaperonin GroEL [K04077; EC 5.6.1.7]
